Protein translocation > endoplasmic reticulum > co-translational insertion system
Sorghum bicolor, MapMan bin assignment (PLAZA 5.0)

Identifier: 23.3.1
Parent bin: Protein translocation > endoplasmic reticulum
Child terms with annotated genes: Protein translocation > endoplasmic reticulum > co-translational insertion system > SRP (signal recognition particle) complex (10); Protein translocation > endoplasmic reticulum > co-translational insertion system > SRP (signal recognition particle) receptor complex (5); Protein translocation > endoplasmic reticulum > co-translational insertion system > Sec61 subcomplex (6); Protein translocation > endoplasmic reticulum > co-translational insertion system > accessory component Sec62 (1); Protein translocation > endoplasmic reticulum > co-translational insertion system > accessory component Sec63 (1); Protein translocation > endoplasmic reticulum > co-translational insertion system > accessory component TPR7 (1)

Protein translocation > endoplasmic reticulum > co-translational insertion system > SRP (signal recognition particle) complex (10):
LOC8073395, LOC8062468, LOC8062455, LOC110433082, LOC8067485, LOC8072140, LOC8066804, LOC8062240, LOC8077360, LOC8065748

Protein translocation > endoplasmic reticulum > co-translational insertion system > SRP (signal recognition particle) receptor complex (5):
- LOC8055475 (signal recognition particle receptor subunit beta)
- LOC8059225 (signal recognition particle receptor subunit beta)
- LOC8059526 (signal recognition particle receptor subunit alpha)
- LOC8068211 (signal recognition particle receptor subunit alpha homolog)
- LOC8070026 (signal recognition particle receptor subunit beta)

Protein translocation > endoplasmic reticulum > co-translational insertion system > Sec61 subcomplex (6):
LOC110430079, LOC8067341, LOC8068874, LOC8069358, LOC8078189, LOC8079395

Protein translocation > endoplasmic reticulum > co-translational insertion system > accessory component Sec62 (1):
- LOC8080166 (uncharacterized LOC8080166)

Protein translocation > endoplasmic reticulum > co-translational insertion system > accessory component Sec63 (1):
- LOC110430220 (dnaJ protein ERDJ2)

Protein translocation > endoplasmic reticulum > co-translational insertion system > accessory component TPR7 (1):
LOC8081147
